A KEGG organism pathway
Organism: Pragia fontium (Prokaryotes > Bacteria > Enterobacteria > Pragia)
Projected from a reference pathway through KEGG orthologs, so not all of it need apply to this organism.

Genes:
  QQ39_14680: membrane protein [K12340]
  QQ39_08735: hypothetical protein [K12340]
  secD (QQ39_12435): preprotein translocase subunit SecD [K03072]
  QQ39_12430: preprotein translocase subunit SecF [K03074]
  secE (QQ39_15975): preprotein translocase subunit SecE [K03073]
  secG (QQ39_02395): preprotein translocase subunit SecG [K03075]
  secY (QQ39_01715): preprotein translocase subunit SecY [K03076]
  yajC (QQ39_12440): preprotein translocase subunit YajC [K03210]
  QQ39_00420: membrane protein insertase [K03217]
  secA (QQ39_04525): preprotein translocase subunit SecA [K03070; EC 7.4.2.8]
  QQ39_04520: hypothetical protein [K13301]
  QQ39_01250: cell division protein FtsY [K03110]
  QQ39_16985: preprotein translocase subunit SecB [K03071]
  QQ39_12890: signal recognition particle [K03106; EC 3.6.5.4]
  QQ39_01065: preprotein translocase subunit TatA [K03116]
  QQ39_01070: hypothetical protein [K03117]
  QQ39_01075: twin-arginine protein translocation system subunit TatC [K03118]
  QQ39_06960: hypothetical protein [K03425]
  QQ39_08365: Hcp family T6SS protein CtsH1 [K11903]
  QQ39_05625: major exported protein [K11903]
  QQ39_14860: Hcp family T6SS protein CtsH1 [K11903]
  QQ39_08445: hypothetical protein [K11906]
  QQ39_05590: hypothetical protein [K11906]
  QQ39_14800: hypothetical protein [K11906]
  QQ39_05560: type VI secretion protein IcmF [K11891]
  QQ39_08355: hypothetical protein [K11892]
  QQ39_05580: hypothetical protein [K11892]
  QQ39_14870: hypothetical protein [K11892]
  QQ39_05575: Clp protease ClpV [K11907]

This pathway is Bacterial secretion system - Pragia fontium.
KEGG pathway pfq03070
Class: Environmental Information Processing > Membrane transport
